DTTP biosynthesis in Bordetella genomosp. 9

Class: Pyrimidine metabolism. Proteins placed by automatic annotation (unreviewed entries).

Member: thymidylate synthase (EC 2.1.1.45). Genes: thyA (CAL13_02440, A0A1W6YX69), thyA (CAL26_02005, A0A261RM60)
  dUMP + (6R)-5,10-methylene-5,6,7,8-tetrahydrofolate = 7,8-dihydrofolate + dTMP [RHEA:12104]
